Cytoskeleton organisation > microtubular network > Kinesin microtubule-based motor protein activities > motor protein (Kinesin-8)
Dioscorea dumetorum, MapMan bin assignment (PLAZA 5.0)

Identifier: 20.1.3.7
Parent bin: Cytoskeleton organisation > microtubular network > Kinesin microtubule-based motor protein activities

Genes assigned to this bin (2):
- DDU801G0410
- DDU613G0066
